One subsystem of Psychrobacter_glaciei_A27_bc71_testmultiplegenomes (TheMEMOLab/SalmonMicrobialGenomeAtlas_SMGA), a genome-scale metabolic model of Psychrobacter glaciei: 35 reactions and 29 genes.
The model file names no subsystems; reactions are grouped by the subsystem or pathway that their identifiers have in BiGG, VMH, KEGG or MetaCyc, so a group may be only a fragment of its pathway.

1. ATP 2 deoxy 5 hydroxymethylcytidine 5 diphosphate phosphotransferase, EC 2.7.4.6
   ATP + 2do5hmc5dp → ADP + 2do5hmc5tp  (cytosol)
   Genes: Psychrobacter_glaciei_A27_bc71__testmultiplegenomes.RAST.CDS.1030

2. ATP UDP phosphotransferase, EC 2.7.4.6
   ATP + UDP ⇌ ADP + UTP  (cytosol)
   Genes: Psychrobacter_glaciei_A27_bc71__testmultiplegenomes.RAST.CDS.1030

3. UTP ammonia ligase ADP forming, EC 6.3.4.2
   ATP + Ammonium + UTP → 2 H+ + ADP + Phosphate + CTP  (cytosol)
   Genes: Psychrobacter_glaciei_A27_bc71__testmultiplegenomes.RAST.CDS.2464

4. CTP diphosphohydrolase diphosphate forming, EC 3.6.1.-, 3.6.1.65, 3.6.1.8
   H2O + CTP → 2 H+ + Diphosphate + CMP  (cytosol)
   Genes: Psychrobacter_glaciei_A27_bc71__testmultiplegenomes.RAST.CDS.328

5. CTP aminohydrolase, EC 3.5.4.13
   H2O + H+ + CTP → Ammonium + UTP  (cytosol)
   Genes: Psychrobacter_glaciei_A27_bc71__testmultiplegenomes.RAST.CDS.2244 or Psychrobacter_glaciei_A27_bc71__testmultiplegenomes.RAST.CDS.2245

6. UTP L glutamine amido ligase ADP forming, EC 6.3.4.2
   ATP + H2O + L-Glutamine + UTP → 2 H+ + ADP + Phosphate + L-Glutamate + CTP  (cytosol)
   Genes: Psychrobacter_glaciei_A27_bc71__testmultiplegenomes.RAST.CDS.2464

7. ATP CDP phosphotransferase, EC 2.7.4.6
   ATP + CDP ⇌ ADP + CTP  (cytosol)
   Genes: Psychrobacter_glaciei_A27_bc71__testmultiplegenomes.RAST.CDS.1030

8. Uridine triphosphate pyrophosphohydrolase, EC 3.6.1.19, 3.6.1.8
   H2O + UTP → 2 H+ + Diphosphate + UMP  (cytosol)
   Genes: Psychrobacter_glaciei_A27_bc71__testmultiplegenomes.RAST.CDS.328

9. ATP UMP phosphotransferase, EC 2.7.4.14, 2.7.4.22, 2.7.4.4
   ATP + H+ + UMP ⇌ ADP + UDP  (cytosol)
   Genes: Psychrobacter_glaciei_A27_bc71__testmultiplegenomes.RAST.CDS.2384

10. Uridine 5 monophosphate phosphohydrolase, EC 3.1.3.5
   H2O + UMP → Phosphate + Uridine  (cytosol)
   Genes: Psychrobacter_glaciei_A27_bc71__testmultiplegenomes.RAST.CDS.393 or Psychrobacter_glaciei_A27_bc71__testmultiplegenomes.RAST.CDS.2901 or Psychrobacter_glaciei_A27_bc71__testmultiplegenomes.RAST.CDS.1044

11. Cytidine 5 monophosphate phosphohydrolase, EC 3.1.3.5, 3.1.3.91
   H2O + CMP → Phosphate + Cytidine  (cytosol)
   Genes: Psychrobacter_glaciei_A27_bc71__testmultiplegenomes.RAST.CDS.393 or Psychrobacter_glaciei_A27_bc71__testmultiplegenomes.RAST.CDS.2901 or Psychrobacter_glaciei_A27_bc71__testmultiplegenomes.RAST.CDS.1044

12. ATP CMP phosphotransferase, EC 2.7.4.14, 2.7.4.25
   ATP + H+ + CMP ⇌ ADP + CDP  (cytosol)
   Genes: Psychrobacter_glaciei_A27_bc71__testmultiplegenomes.RAST.CDS.2339

13. 2 Deoxycytidine diphosphate oxidized thioredoxin 2 oxidoreductase, EC 1.17.4.1
   CDP + Reduced thioredoxin → H2O + DCDP + Oxidized thioredoxin  (cytosol)
   Genes: Psychrobacter_glaciei_A27_bc71__testmultiplegenomes.RAST.CDS.2080 or Psychrobacter_glaciei_A27_bc71__testmultiplegenomes.RAST.CDS.2076

14. ATP dCMP phosphotransferase, EC 2.7.4.14, 2.7.4.25
   ATP + H+ + DCMP ⇌ ADP + DCDP  (cytosol)
   Genes: Psychrobacter_glaciei_A27_bc71__testmultiplegenomes.RAST.CDS.2339

15. ATP dCDP phosphotransferase, EC 2.7.4.6
   ATP + DCDP ⇌ ADP + DCTP  (cytosol)
   Genes: Psychrobacter_glaciei_A27_bc71__testmultiplegenomes.RAST.CDS.1030

16. dCTP aminohydrolase, EC 3.5.4.13
   H2O + H+ + DCTP → Ammonium + DUTP  (cytosol)
   Genes: Psychrobacter_glaciei_A27_bc71__testmultiplegenomes.RAST.CDS.2244 or Psychrobacter_glaciei_A27_bc71__testmultiplegenomes.RAST.CDS.2245

17. dUTP nucleotidohydrolase, EC 3.6.1.19, 3.6.1.23
   H2O + DUTP → 2 H+ + Diphosphate + DUMP  (cytosol)
   Genes: Psychrobacter_glaciei_A27_bc71__testmultiplegenomes.RAST.CDS.957

18. ATP dUMP phosphotransferase, EC 2.7.4.4, 2.7.4.9
   ATP + H+ + DUMP ⇌ ADP + DUDP  (cytosol)
   Genes: Psychrobacter_glaciei_A27_bc71__testmultiplegenomes.RAST.CDS.368 or Psychrobacter_glaciei_A27_bc71__testmultiplegenomes.RAST.CDS.760

19. ATP dUDP phosphotransferase, EC 2.7.4.6
   ATP + DUDP ⇌ ADP + DUTP  (cytosol)
   Genes: Psychrobacter_glaciei_A27_bc71__testmultiplegenomes.RAST.CDS.1030

20. 5 10 Methylenetetrahydrofolate dUMP C methyltransferase, EC 2.1.1.45
   5,10-Methylenetetrahydrofolate + DUMP → 7,8-Dihydrofolate + DTMP  (cytosol)
   Genes: Psychrobacter_glaciei_A27_bc71__testmultiplegenomes.RAST.CDS.2966

21. Thymidylate 5 phosphohydrolase, EC 3.1.3.35, 3.1.3.5
   H2O + DTMP → Phosphate + Thymidine  (cytosol)
   Genes: Psychrobacter_glaciei_A27_bc71__testmultiplegenomes.RAST.CDS.393 or Psychrobacter_glaciei_A27_bc71__testmultiplegenomes.RAST.CDS.2901 or Psychrobacter_glaciei_A27_bc71__testmultiplegenomes.RAST.CDS.1044

22. ATP dTMP phosphotransferase, EC 2.7.4.12, 2.7.4.13, 2.7.4.9
   ATP + H+ + DTMP ⇌ ADP + DTDP  (cytosol)
   Genes: Psychrobacter_glaciei_A27_bc71__testmultiplegenomes.RAST.CDS.760 or Psychrobacter_glaciei_A27_bc71__testmultiplegenomes.RAST.CDS.368

23. ATP dTDP phosphotransferase, EC 2.7.4.6
   ATP + DTDP ⇌ ADP + DTTP  (cytosol)
   Genes: Psychrobacter_glaciei_A27_bc71__testmultiplegenomes.RAST.CDS.1030

24. 2 Deoxyuridine 5 monophosphate phosphohydrolase, EC 3.1.3.5
   H2O + DUMP → Phosphate + Deoxyuridine  (cytosol)
   Genes: Psychrobacter_glaciei_A27_bc71__testmultiplegenomes.RAST.CDS.1044 or Psychrobacter_glaciei_A27_bc71__testmultiplegenomes.RAST.CDS.1044 or Psychrobacter_glaciei_A27_bc71__testmultiplegenomes.RAST.CDS.2901 or Psychrobacter_glaciei_A27_bc71__testmultiplegenomes.RAST.CDS.393

25. NADPH oxidized thioredoxin oxidoreductase, EC 1.6.4.5, 1.8.1.9
   H+ + NADPH + Oxidized thioredoxin ⇌ NADP+ + Reduced thioredoxin  (cytosol)
   Genes: Psychrobacter_glaciei_A27_bc71__testmultiplegenomes.RAST.CDS.727 or Psychrobacter_glaciei_A27_bc71__testmultiplegenomes.RAST.CDS.726

26. 2 Deoxyuridine 5 diphosphate oxidized thioredoxin 2 oxidoreductase, EC 1.17.4.1
   UDP + Reduced thioredoxin → H2O + DUDP + Oxidized thioredoxin  (cytosol)
   Genes: Psychrobacter_glaciei_A27_bc71__testmultiplegenomes.RAST.CDS.2080 or Psychrobacter_glaciei_A27_bc71__testmultiplegenomes.RAST.CDS.2076

27. hydrogen carbonate L glutamine amido ligase ADP forming carbamate phosphorylating, EC 6.3.5.5
   2 ATP + H2O + L-Glutamine + Bicarbonate → 2 H+ + 2 ADP + Phosphate + L-Glutamate + Carbamoyl phosphate  (cytosol)
   Genes: (Psychrobacter_glaciei_A27_bc71__testmultiplegenomes.RAST.CDS.2113 or Psychrobacter_glaciei_A27_bc71__testmultiplegenomes.RAST.CDS.2114) and Psychrobacter_glaciei_A27_bc71__testmultiplegenomes.RAST.CDS.2112

28. carbamoyl phosphate L aspartate carbamoyltransferase, EC 2.1.3.2
   Carbamoyl phosphate + L-Aspartate → H+ + Phosphate + N-Carbamoyl-L-aspartate  (cytosol)
   Genes: Psychrobacter_glaciei_A27_bc71__testmultiplegenomes.RAST.CDS.906

29. S dihydroorotate amidohydrolase, EC 3.5.2.3
   H2O + dhor_S ⇌ H+ + N-Carbamoyl-L-aspartate  (cytosol)
   Genes: Psychrobacter_glaciei_A27_bc71__testmultiplegenomes.RAST.CDS.2453 or Psychrobacter_glaciei_A27_bc71__testmultiplegenomes.RAST.CDS.907

30. UMP diphosphate phospho alpha D ribosyltransferase, EC 2.4.2.9
   5-Phospho-alpha-D-ribose 1-diphosphate + Uracil → H+ + Diphosphate + UMP  (cytosol)
   Genes: Psychrobacter_glaciei_A27_bc71__testmultiplegenomes.RAST.CDS.2908

31. P1 P4 bis5 uridyl tetraphosphate uridylohydrolase, EC 3.6.1.17
   H2O + up4g → H+ + UTP + UMP  (cytosol)
   Genes: Psychrobacter_glaciei_A27_bc71__testmultiplegenomes.RAST.CDS.1992

32. 2 Deoxycytidine 5 monophosphate phosphohydrolase, EC 3.1.3.-, 3.1.3.5
   H2O + DCMP → Phosphate + Deoxycytidine  (cytosol)
   Genes: Psychrobacter_glaciei_A27_bc71__testmultiplegenomes.RAST.CDS.1044 or Psychrobacter_glaciei_A27_bc71__testmultiplegenomes.RAST.CDS.2901 or Psychrobacter_glaciei_A27_bc71__testmultiplegenomes.RAST.CDS.393

33. Orotidine 5 phosphate diphosphate phospho alpha D ribosyl transferase, EC 2.4.2.10
   5-Phospho-alpha-D-ribose 1-diphosphate + Orotate → H+ + Diphosphate + Orotidine 5'-phosphate  (cytosol)
   Genes: Psychrobacter_glaciei_A27_bc71__testmultiplegenomes.RAST.CDS.2658

34. orotidine 5 phosphate carboxy lyase UMP forming, EC 4.1.1.23
   H+ + Orotidine 5'-phosphate → CO2 + UMP  (cytosol)
   Genes: Psychrobacter_glaciei_A27_bc71__testmultiplegenomes.RAST.CDS.2335

35. 3 hydroxypropionate NADP plus oxidoreductase, EC 1.1.1.-, 1.1.1.298
   NADP+ + 3-Hydroxypropanoate ⇌ H+ + NADPH + Malonate semialdehyde  (cytosol)
   Genes: Psychrobacter_glaciei_A27_bc71__testmultiplegenomes.RAST.CDS.2909

Genes: Psychrobacter_glaciei_A27_bc71__testmultiplegenomes.RAST.CDS.1030, Psychrobacter_glaciei_A27_bc71__testmultiplegenomes.RAST.CDS.2384, Psychrobacter_glaciei_A27_bc71__testmultiplegenomes.RAST.CDS.393, Psychrobacter_glaciei_A27_bc71__testmultiplegenomes.RAST.CDS.2901, Psychrobacter_glaciei_A27_bc71__testmultiplegenomes.RAST.CDS.1044, Psychrobacter_glaciei_A27_bc71__testmultiplegenomes.RAST.CDS.2339, Psychrobacter_glaciei_A27_bc71__testmultiplegenomes.RAST.CDS.328, Psychrobacter_glaciei_A27_bc71__testmultiplegenomes.RAST.CDS.2244, Psychrobacter_glaciei_A27_bc71__testmultiplegenomes.RAST.CDS.2245, Psychrobacter_glaciei_A27_bc71__testmultiplegenomes.RAST.CDS.2464, Psychrobacter_glaciei_A27_bc71__testmultiplegenomes.RAST.CDS.2113, Psychrobacter_glaciei_A27_bc71__testmultiplegenomes.RAST.CDS.2114, Psychrobacter_glaciei_A27_bc71__testmultiplegenomes.RAST.CDS.2112, Psychrobacter_glaciei_A27_bc71__testmultiplegenomes.RAST.CDS.2335, Psychrobacter_glaciei_A27_bc71__testmultiplegenomes.RAST.CDS.2908, Psychrobacter_glaciei_A27_bc71__testmultiplegenomes.RAST.CDS.1992, Psychrobacter_glaciei_A27_bc71__testmultiplegenomes.RAST.CDS.906, Psychrobacter_glaciei_A27_bc71__testmultiplegenomes.RAST.CDS.2658, Psychrobacter_glaciei_A27_bc71__testmultiplegenomes.RAST.CDS.2453, Psychrobacter_glaciei_A27_bc71__testmultiplegenomes.RAST.CDS.907, Psychrobacter_glaciei_A27_bc71__testmultiplegenomes.RAST.CDS.760, Psychrobacter_glaciei_A27_bc71__testmultiplegenomes.RAST.CDS.368, Psychrobacter_glaciei_A27_bc71__testmultiplegenomes.RAST.CDS.957, Psychrobacter_glaciei_A27_bc71__testmultiplegenomes.RAST.CDS.2966, Psychrobacter_glaciei_A27_bc71__testmultiplegenomes.RAST.CDS.727, Psychrobacter_glaciei_A27_bc71__testmultiplegenomes.RAST.CDS.726, Psychrobacter_glaciei_A27_bc71__testmultiplegenomes.RAST.CDS.2080, Psychrobacter_glaciei_A27_bc71__testmultiplegenomes.RAST.CDS.2076, Psychrobacter_glaciei_A27_bc71__testmultiplegenomes.RAST.CDS.2909

Subsystem: Pyrimidine metabolism